1689270.3 (emmamglass/ProbioticsAndWomensHealth): Selenocompound metabolism
Organism: Intestinimonas timonensis
8 reactions and 20 genes.
The model file names no subsystems; reactions are grouped by the subsystem or pathway that their identifiers have in BiGG, VMH, KEGG or MetaCyc, so a group may be only a fragment of its pathway.
The model names genes by KEGG entries, such as rpe:RPE_1761. These are probably homologs, not this organism's own genes.

- Selenate + ATP <=> PPi + Adenylylselenate in the cytosol. ATP:selenate adenylyltransferase (EC 2.7.7.4), encoded by rpe:RPE_1761 or aeh:Mlg_1260 or sta:STHERM_c16170 or pmob:HG718_01310 or gxl:H845_1736 or sht:KO02_11950 or cdq:BOQ54_18705 or nja:NSJP_1464.
- Selenite + 3 NADPH + 4 H+ <=> 3 H2O + 3 NADP + Selenide in the cytosol. Hydrogen selenide:NADP+ oxidoreductase (EC 1.8.1.-, 1.8.1.9), encoded by ibu:IB211_00890 or ibu:IB211_01046 or goq:ACH46_10195 or ibu:IB211_00101.
- H2O + ATP + Selenide <=> Selenophosphate + Phosphate + AMP + H+ in the cytosol. Selenide,Water Dikinase (EC 2.7.9.3), encoded by ibu:IB211_01727.
- Methylselenic acid + 2 NADPH + 3 H+ <=> Methaneselenol + 2 H2O + 2 NADP in the cytosol. methaneselenol:NADP+ oxidoreductase (EC 1.8.1.9), encoded by ibu:IB211_00890 or ibu:IB211_01046 or goq:ACH46_10195 or ibu:IB211_00101.
- O-Phosphorylhomoserine + Selenocysteine <=> Selenocystathionine + Phosphate in the cytosol. O-phosphorylhomoserine phosphate-lyase (adding selenocysteine) (EC 2.5.1.48), encoded by mrh:MycrhN_3518.
- H2O + Selenocystathionine <=> NH3 + Pyruvate + Selenohomocysteine in the cytosol. Selenocystathionine L-homocysteine-lyase (deaminating) (EC 4.4.1.8), encoded by ibu:IB211_03068.
- 5-Methyltetrahydropteroyltri-L-glutamate + Selenohomocysteine <=> Tetrahydropteroyltri-L-glutamate + Selenomethionine in the cytosol. 5-methyltetrahydropteroyltri-L-glutamate:L-selenohomocysteine Se-methyltransferase (EC 2.1.1.13, 2.1.1.14), encoded by daa:AKL17_2636 or eel:EUBELI_01383 or ibu:IB211_02752c or ibu:IB211_00202.
- L-Seryl-tRNA(Sec) + ATP <=> O-Phosphoseryl-tRNA(Sec) + ADP + H+ in the cytosol. L-seryl-tRNA(Sec) kinase (EC 2.7.1.164), encoded by mmd:GYY_08290.